Organism: Malus domestica
Source: MapMan bin assignment (PLAZA 5.0)

Biosynthesis (11):
MD08G1113800, MD15G1057500, MD03G1256200, MD07G1110600, MD13G1170400, MD15G1093500, MD02G1142400, MD11G1277000, MD15G1057600, MD08G1064200, MD16G1172000

Perception and signal transduction (21):
MD00G1086800, MD01G1153400, MD02G1056400, MD03G1068500, MD06G1017400, MD06G1017500, MD07G1079500, MD07G1222400, MD08G1084500, MD08G1084800, MD09G1236800, MD09G1279100, MD11G1072900, MD12G1037900, MD13G1261900, MD14G1036900, MD15G1070700, MD15G1189400, MD16G1247100, MD16G1264200, MD17G1266700

MapMan bin: Phytohormone action > strigolactone
Identifier: 11.9
Parent bin: Phytohormone action
Child terms with annotated genes: Phytohormone action > strigolactone > biosynthesis (11); Phytohormone action > strigolactone > perception and signal transduction (21)
